MapMan bin: RNA processing > organelle machinery > RNA homeostasis > plastidial mRNA stabilisation
Species: Zea mays
Database: MapMan bin assignment (MapMan store resource 537)
Identifier: 16.6.3.3
Parent bin: RNA processing > organelle machinery > RNA homeostasis
Child terms with annotated genes: RNA processing > organelle machinery > RNA homeostasis > plastidial mRNA stabilisation > ribonucleoprotein (CP29) (3); RNA processing > organelle machinery > RNA homeostasis > plastidial mRNA stabilisation > mRNA chaperone (RLSB/BSF) (2); RNA processing > organelle machinery > RNA homeostasis > plastidial mRNA stabilisation > stability factor (CRP1) (1); RNA processing > organelle machinery > RNA homeostasis > plastidial mRNA stabilisation > ribonucleoprotein (CP31) (3); RNA processing > organelle machinery > RNA homeostasis > plastidial mRNA stabilisation > ribonucleoprotein (CP33a) (1); RNA processing > organelle machinery > RNA homeostasis > plastidial mRNA stabilisation > ribonucleoprotein (CP33b) (1); RNA processing > organelle machinery > RNA homeostasis > plastidial mRNA stabilisation > stability factor (HCF107) (1); RNA processing > organelle machinery > RNA homeostasis > plastidial mRNA stabilisation > stability factor (HCF152) (1); RNA processing > organelle machinery > RNA homeostasis > plastidial mRNA stabilisation > stability factor (PPR10) (2); RNA processing > organelle machinery > RNA homeostasis > plastidial mRNA stabilisation > stability factor (PPR287) (1); RNA processing > organelle machinery > RNA homeostasis > plastidial mRNA stabilisation > stability factor (SVR7) (1)

RNA processing > organelle machinery > RNA homeostasis > plastidial mRNA stabilisation > ribonucleoprotein (CP29) (3):
LOC100274547, LOC100282223, LOC100285364

RNA processing > organelle machinery > RNA homeostasis > plastidial mRNA stabilisation > mRNA chaperone (RLSB/BSF) (2):
- LOC100193118 (uncharacterized LOC100193118)
- LOC103630659 (uncharacterized LOC103630659)

RNA processing > organelle machinery > RNA homeostasis > plastidial mRNA stabilisation > stability factor (CRP1) (1):
LOC732792

RNA processing > organelle machinery > RNA homeostasis > plastidial mRNA stabilisation > ribonucleoprotein (CP31) (3):
- LOC542277 (nucleic acid binding protein 1)
- LOC100282806 (uncharacterized LOC100282806)
- LOC100191381 (uncharacterized LOC100191381)

RNA processing > organelle machinery > RNA homeostasis > plastidial mRNA stabilisation > ribonucleoprotein (CP33a) (1):
LOC100272318

RNA processing > organelle machinery > RNA homeostasis > plastidial mRNA stabilisation > ribonucleoprotein (CP33b) (1):
- LOC100281348 (uncharacterized LOC100281348)

RNA processing > organelle machinery > RNA homeostasis > plastidial mRNA stabilisation > stability factor (HCF107) (1):
Zm00001d028901

RNA processing > organelle machinery > RNA homeostasis > plastidial mRNA stabilisation > stability factor (HCF152) (1):
- LOC103651307 (pentatricopeptide repeat-containing protein At3g09650, chloroplastic)

RNA processing > organelle machinery > RNA homeostasis > plastidial mRNA stabilisation > stability factor (PPR10) (2):
LOC103633383, PPR10

RNA processing > organelle machinery > RNA homeostasis > plastidial mRNA stabilisation > stability factor (PPR287) (1):
LOC103641124

RNA processing > organelle machinery > RNA homeostasis > plastidial mRNA stabilisation > stability factor (SVR7) (1):
- LOC100191483 (ATP synthase4)
